Organism: Brochothrix campestris FSL F6-1037. Proteins placed by automatic annotation (unreviewed entries).

Sub-pathway: phosphatidylglycerol from CDP-diacylglycerol
Step 1 of 2: CDP-diacylglycerol--glycerol-3-phosphate 1-phosphatidyltransferase (EC 2.7.8.5). Genes: BCAMP_10490 (W7CCE3)
  a CDP-1,2-diacyl-sn-glycerol + sn-glycerol 3-phosphate = a 1,2-diacyl-sn-glycero-3-phospho-(1'-sn-glycero-3'-phosphate) + CMP + H(+) [RHEA:12593]

Pathway: phosphatidylglycerol biosynthesis (phospholipid metabolism) in Brochothrix campestris FSL F6-1037.
